One subsystem of EMBL GEMs Nocardia brevicatena NBRC 12119, a genome-scale metabolic model of Nocardia brevicatena NBRC 12119: 14 reactions and 20 genes.
The model file names no subsystems; reactions are grouped by the subsystem or pathway that their identifiers have in BiGG, VMH, KEGG or MetaCyc, so a group may be only a fragment of its pathway.

1. Acetate kinase, EC 2.7.2.15
   Acetate + ATP ⇌ Acetyl phosphate + ADP  (cytosol)
   Genes: WP_051163178.1

2. Phosphotransacetylase, EC 2.3.1.8
   Acetyl-CoA + Phosphate ⇌ Acetyl phosphate + CoA  (cytosol)
   Genes: WP_040838750.1

3. Acetyl-CoA synthetase, EC 6.2.1.1
   Acetate + ATP + CoA → Acetyl-CoA + AMP + Diphosphate  (cytosol)
   Genes: WP_040832967.1 or WP_040838403.1 or WP_051163620.1

4. Acetaldehyde dehydrogenase (acetylating), EC 1.2.1.10
   Acetaldehyde + CoA + NAD+ ⇌ Acetyl-CoA + H+ + NADH  (cytosol)
   Genes: WP_040833053.1 or WP_040834645.1 or WP_040835912.1

5. Acetaldehyde dehydrogenase
   Acetyl-CoA + 2 H+ + 2 NADH → CoA + Ethanol + 2 NAD+  (cytosol)
   Genes: WP_040834645.1

6. Alcohol dehydrogenase (ethanol), EC 1.1.1.71
   Ethanol + NAD+ ⇌ Acetaldehyde + H+ + NADH  (cytosol)
   Genes: WP_040834645.1 or WP_040836242.1 or WP_040842048.1 or WP_083865493.1

7. Alcohol dehydrogenase  reverse rxn  acetaldehyde   ethanol, EC 1.1.1.71
   Acetaldehyde + H+ + NADH → Ethanol + NAD+  (cytosol)
   Genes: WP_040834645.1 or WP_040836242.1 or WP_083865493.1

8. (S)-Malate:(acceptor) oxidoreductase, EC 1.1.5.4
   FAD + L-Malate → FADH2 + Oxaloacetate  (cytosol)
   Genes: WP_040836745.1

9. Oxaloacetate decarboxylase, EC 4.1.1.3
   H+ + Oxaloacetate → CO2 + Pyruvate  (cytosol)
   Genes: WP_040834919.1

10. D-lactate dehydrogenase, EC 1.1.1.28
   D-Lactate + NAD+ ⇌ H+ + NADH + Pyruvate  (cytosol)
   Genes: WP_040841888.1

11. Pyruvate flavodoxin oxidoreductase, EC 1.2.7.-, 1.2.7.1
   CoA + H+ + Pyruvate + Flavodoxin (oxidized) - obsolete → Acetyl-CoA + CO2 + Flavodoxin (reduced) - obsolete  (cytosol)
   Genes: WP_040833302.1 and WP_083865518.1

12. Pyruvate decarboxylase, EC 4.1.1.1
   H+ + Pyruvate → Acetaldehyde + CO2  (cytosol)
   Genes: WP_040836681.1

13. D-Lactaldehyde NAD+ oxidoreductase (glutathione-formylating)
   Reduced glutathione + D-Lactaldehyde + NAD+ ⇌ H+ + (R)-S-Lactoylglutathione + NADH  (cytosol)
   Genes: WP_040835591.1 or WP_040835733.1 or WP_040842048.1

14. L LACD
   L-Lactate + 2 Ferricytochrome c → Pyruvate + 2 Ferrocytochrome c C42H53FeN8O6S2  (cytosol)
   Genes: WP_083864905.1

Genes: WP_040833053.1, WP_040834645.1, WP_040835912.1, WP_051163178.1, WP_040832967.1, WP_040838403.1, WP_051163620.1, WP_040836242.1, WP_083865493.1, WP_040842048.1, WP_040836745.1, WP_040835591.1, WP_040835733.1, WP_040841888.1, WP_083864905.1, WP_040834919.1, WP_040833302.1, WP_083865518.1, WP_040838750.1, WP_040836681.1

Subsystem: Pyruvate metabolism